One subsystem of Gut microbiome atlas model msp_0192, a genome-scale metabolic model of unclassified Oscillospiraceae (metagenomic species pangenome msp_0192): 5 reactions.
The model file names no subsystems; reactions are grouped by the subsystem or pathway that their identifiers have in BiGG, VMH, KEGG or MetaCyc, so a group may be only a fragment of its pathway.

- 4-Carboxy-4-hydroxy-2-oxoadipate -> Pyruvate + Oxaloacetate in the cytosol. 4-Hydroxy-4-carboxymethyl-2-oxoglutarate pyruvate-lyase (EC 4.1.3.17), no gene assigned.
- 2 Pyruvate -> Parapyruvate in the cytosol. 4-Hydroxy-4-methyl-2-oxoglutarate pyruvate-lyase (EC 4.1.3.17), no gene assigned.
- NADPH + H+ + Acetoacetyl-CoA -> NADP + (S)-3-Hydroxybutyryl-CoA in the cytosol. (S)-3-Hydroxybutanoyl-CoA:NADP+ oxidoreductase (EC 1.1.1.157), no gene assigned.
- H+ + Glutaconyl-1-CoA -> CO2 + Crotonyl-CoA in the cytosol. Glutaconyl-1-CoA carboxy-lyase (EC 4.1.1.70), no gene assigned.
- H+ + 4-Carboxymuconolactone <-> CO2 + 3-oxoadipate-enol-lactone in the cytosol. 4-Carboxymuconolactone carboxy-lyase (EC 4.1.1.44), no gene assigned.

Subsystem: Benzoate degradation